GMP biosynthesis in Biostraticola tofi

Class: Purine metabolism. Proteins placed by automatic annotation (unreviewed entries).

Sub-pathway: GMP from XMP (L-Gln route)
Step 1 of 1: GMP synthase (glutamine-hydrolyzing) (EC 6.3.5.2). Genes: guaA (EDC52_11378, A0A4R3YN28)
  XMP + L-glutamine + ATP + H2O = GMP + L-glutamate + AMP + diphosphate + 2 H(+) [RHEA:11680]
